Fatty acid metabolism in Brassica napus

Class: Lipid metabolism. Proteins placed by automatic annotation (unreviewed entries).

Member: stearoyl-[acyl-carrier-protein] 9-desaturase (EC 1.14.19.2). Genes: Bn4 (DARMORV10_A05P03930.1, Q39355), Q6DUV7, BnaC04g03030D (GSBRNA2T00002263001, A0A078FY22), BnaC09g41580D (GSBRNA2T00035328001, A0A078GJ43), BnaC03g24420D (GSBRNA2T00079758001, A0A078I057)
  octadecanoyl-[ACP] + 2 reduced [2Fe-2S]-[ferredoxin] + O2 + 2 H(+) = (9Z)-octadecenoyl-[ACP] + 2 oxidized [2Fe-2S]-[ferredoxin] + 2 H2O [RHEA:11776]
Member: long-chain-fatty-acid--CoA ligase (EC 6.2.1.3). Genes: LACS1 (B0LUW1), Q96338, Q96537, Q96538, BnaA05g31340D (GSBRNA2T00038522001, A0A078GME1), BnaC04g51420D (GSBRNA2T00038172001, A0A078GQB5), BnaA05g16170D (GSBRNA2T00042919001, A0A078GS86), BnaC09g26090D (GSBRNA2T00071856001, A0A078HSY9), BnaC09g11030D (GSBRNA2T00084196001, A0A078I6L7), BnaA01g13470D (GSBRNA2T00087831001, A0A078IEP9), BnaC03g34500D (GSBRNA2T00094195001, A0A078ILR6), BnaA04g26960D (GSBRNA2T00003354001, A0A078IPS6), BnaC05g51350D (GSBRNA2T00025752001, A0A078J524), BnaAnng19690D (GSBRNA2T00043782001, A0A078JDX7), LACS (A0A1D8DFV5)
  a long-chain fatty acid + ATP + CoA = a long-chain fatty acyl-CoA + AMP + diphosphate [RHEA:15421]
Other members. Genes: BnaA08g14200D (GSBRNA2T00078884001, A0A078FN22), BnaA08g14190D (GSBRNA2T00078880001, A0A078FPM2), BnaA02g21860D (GSBRNA2T00029326001, A0A078GFL8), BnaC01g19180D (GSBRNA2T00042203001, A0A078GUN8), BnaA03g48380D (GSBRNA2T00085969001, A0A078I6Z9), BnaCnng57350D (GSBRNA2T00069119001, A0A078JNF4)
